Organism: Calamus simplicifolius
Source: MapMan bin assignment (PLAZA 5.0)

Genes assigned to this bin (2):
- CALSI_Maker00045040
- CALSI_Maker00001020

MapMan bin: Cell cycle organisation > DNA replication > preinitiation > MCM replicative DNA helicase complex > associated component BICE1
Identifier: 13.2.1.2.8
Parent bin: Cell cycle organisation > DNA replication > preinitiation > MCM replicative DNA helicase complex
